Organism: Aeromicrobium yanjiei. Proteins placed by automatic annotation (unreviewed entries).

Member: diacylglycerol O-acyltransferase (EC 2.3.1.20). Genes: GEV26_03660 (A0A5Q2MHM2), GEV26_12790 (A0A5Q2MK88)
  an acyl-CoA + a 1,2-diacyl-sn-glycerol = a triacyl-sn-glycerol + CoA [RHEA:10868]

Pathway: triacylglycerol biosynthesis (glycerolipid metabolism) in Aeromicrobium yanjiei.
